L-histidine biosynthesis in Eubacterium uniforme

Class: Amino-acid biosynthesis. Proteins placed by automatic annotation (unreviewed entries).

Sub-pathway: L-histidine from 5-phospho-alpha-D-ribose 1-diphosphate
Step 1 of 9: ATP phosphoribosyltransferase (EC 2.4.2.17). Genes: hisG (SAMN02745111_00007, A0A1T4V3B8)
  1-(5-phospho-beta-D-ribosyl)-ATP + diphosphate = 5-phospho-alpha-D-ribose 1-diphosphate + ATP [RHEA:18473]
Step 3 of 9: phosphoribosyl-AMP cyclohydrolase (EC 3.5.4.19); phosphoribosyl-ATP diphosphatase (EC 3.6.1.31). Genes: hisI (SAMN02745111_00010, A0A1T4V4J1)
  1-(5-phospho-beta-D-ribosyl)-5'-AMP + H2O = 1-(5-phospho-beta-D-ribosyl)-5-[(5-phospho-beta-D-ribosylamino)methylideneamino]imidazole-4-carboxamide [RHEA:20049]
  1-(5-phospho-beta-D-ribosyl)-ATP + H2O = 1-(5-phospho-beta-D-ribosyl)-5'-AMP + diphosphate + H(+) [RHEA:22828]
Step 5 of 9: imidazole glycerol-phosphate synthase (EC 4.3.2.10). Genes: hisF (SAMN02745111_02267, A0A1T4W3D9)
  5-[(5-phospho-1-deoxy-D-ribulos-1-ylimino)methylamino]-1-(5-phospho-beta-D-ribosyl)imidazole-4-carboxamide + L-glutamine = D-erythro-1-(imidazol-4-yl)glycerol 3-phosphate + 5-amino-1-(5-phospho-beta-D-ribosyl)imidazole-4-carboxamide + L-glutamate + H(+) [RHEA:24793]
Step 5 of 9: imidazole glycerol-phosphate synthase (EC 4.3.2.10); glutaminase (EC 3.5.1.2). Genes: hisH (SAMN02745111_02266, A0A1T4W3U0)
  5-[(5-phospho-1-deoxy-D-ribulos-1-ylimino)methylamino]-1-(5-phospho-beta-D-ribosyl)imidazole-4-carboxamide + L-glutamine = D-erythro-1-(imidazol-4-yl)glycerol 3-phosphate + 5-amino-1-(5-phospho-beta-D-ribosyl)imidazole-4-carboxamide + L-glutamate + H(+) [RHEA:24793]
  L-glutamine + H2O = L-glutamate + NH4(+) [RHEA:15889]
Step 6 of 9: imidazoleglycerol-phosphate dehydratase (EC 4.2.1.19). Genes: hisB (SAMN02745111_00009, A0A1T4V3K4)
  D-erythro-1-(imidazol-4-yl)glycerol 3-phosphate = 3-(imidazol-4-yl)-2-oxopropyl phosphate + H2O [RHEA:11040]
Step 7 of 9: histidinol-phosphate transaminase (EC 2.6.1.9). Genes: hisC (SAMN02745111_02254, A0A1T4W3V6)
  L-histidinol phosphate + 2-oxoglutarate = 3-(imidazol-4-yl)-2-oxopropyl phosphate + L-glutamate [RHEA:23744]
Step 8 of 9: histidinol-phosphatase (EC 3.1.3.15). Genes: SAMN02745111_01417 (A0A1T4VQH4), SAMN02745111_01537 (A0A1T4VTH1)
  L-histidinol phosphate + H2O = L-histidinol + phosphate [RHEA:14465]
Step 9 of 9: histidinol dehydrogenase (EC 1.1.1.23). Genes: hisD (SAMN02745111_00008, A0A1T4V3P1)
  L-histidinol + 2 NAD(+) + H2O = L-histidine + 2 NADH + 3 H(+) [RHEA:20641]

Not placed at a step:
Other members. Genes: hisZ (SAMN02745111_00006, A0A1T4V3J3)
